Tetrahydrofolate interconversion in Croceivirga radicis

Class: One-carbon metabolism. Proteins placed by automatic annotation (unreviewed entries).

Member: glycine hydroxymethyltransferase (EC 2.1.2.1). Genes: glyA (BUL40_05865, A0A1V6LT51)
  (6R)-5,10-methylene-5,6,7,8-tetrahydrofolate + glycine + H2O = (6S)-5,6,7,8-tetrahydrofolate + L-serine [RHEA:15481]
Member: methylenetetrahydrofolate reductase (NADH) (EC 1.5.1.54); methylenetetrahydrofolate reductase [NAD(P)H] (EC 1.5.1.20). Genes: BUL40_04390 (A0A1V6LUM6)
  (6S)-5-methyl-5,6,7,8-tetrahydrofolate + NAD(+) = (6R)-5,10-methylene-5,6,7,8-tetrahydrofolate + NADH + H(+) [RHEA:19821]
Member: methylenetetrahydrofolate dehydrogenase (NADP(+)) (EC 1.5.1.5); methenyltetrahydrofolate cyclohydrolase (EC 3.5.4.9). Genes: folD (BUL40_12240, A0A1V6LPP7)
  (6R)-5,10-methylene-5,6,7,8-tetrahydrofolate + NADP(+) = (6R)-5,10-methenyltetrahydrofolate + NADPH [RHEA:22812]
  (6R)-5,10-methenyltetrahydrofolate + H2O = (6R)-10-formyltetrahydrofolate + H(+) [RHEA:23700]
